RNA processing > RNA surveillance > mRNA deadenylation-dependent decay > mRNA helicase (DHH1/DDX6)
Capsicum annuum, MapMan bin assignment (PLAZA 5.0)

Identifier: 16.4.2.6
Parent bin: RNA processing > RNA surveillance > mRNA deadenylation-dependent decay

Genes assigned to this bin (2):
- CAN.G265.9
- CAN.G78.48
